Organism: Cryptococcus wingfieldii CBS 7118. Proteins placed by automatic annotation (unreviewed entries).

Member: glycogen(starch) synthase (EC 2.4.1.11). Genes: L198_05224 (A0A1E3J124)
  [(1->4)-alpha-D-glucosyl](n) + UDP-alpha-D-glucose = [(1->4)-alpha-D-glucosyl](n+1) + UDP + H(+) [RHEA:18549]
Other members. Genes: L198_05014 (A0A1E3IZV7)

Pathway: glycogen biosynthesis (glycan biosynthesis) in Cryptococcus wingfieldii CBS 7118.
